Organism: cyanobacterium endosymbiont of Braarudosphaera bigelowii, genome GCF_020885515.1 (Cyanobacteriota); 1 of 12 orthologous groups of one pathway present.

- TadD, Flp/Tad pilus assembly pilotin TadD, contains TPR repeats (COG5010): LPC16_RS03255 (WP_229636776.1, 365 aa), LPC16_RS04750 (WP_229636990.1, 157 aa)
Not found in this genome: CpaA (COG4960), CpaB (COG3745), CpaC (COG4964), CpaE (COG4963), CpaF (COG4962), Flp (COG3847), RcpB (COG6008), TadB (COG4965), TadC (COG2064), TadE (COG4961), TadF (COG6007)

Pathway or system: Flp/Tad pili.
